2-deoxy-D-ribose 1-phosphate degradation in Pontibacter flavimaris

Class: Carbohydrate degradation. Proteins placed by automatic annotation (unreviewed entries).

Sub-pathway: D-glyceraldehyde 3-phosphate and acetaldehyde from 2-deoxy-alpha-D-ribose 1-phosphate
Step 2 of 2: deoxyribose-phosphate aldolase (EC 4.1.2.4). Genes: deoC (A3841_03780, A0A1Q5PA24)
  2-deoxy-D-ribose 5-phosphate = D-glyceraldehyde 3-phosphate + acetaldehyde [RHEA:12821]
